Organism: Bradyrhizobium australiense. Proteins placed by automatic annotation (unreviewed entries).

Member: UDP-glucose 4-epimerase (EC 5.1.3.2). Genes: galE (HCN58_05860, A0A7Y4GPL5), galE (HCN58_16670, A0A7Y4GST0), galE (HCN58_23180, A0A7Y4GVD0)
  UDP-alpha-D-glucose = UDP-alpha-D-galactose [RHEA:22168]

Pathway: galactose metabolism (carbohydrate metabolism) in Bradyrhizobium australiense.
